Glycolysis in Rhodotorula taiwanensis

Class: Carbohydrate degradation. Proteins placed by automatic annotation (unreviewed entries).

Sub-pathway: D-glyceraldehyde 3-phosphate and glycerone phosphate from D-glucose
Step 1 of 4: hexokinase (EC 2.7.1.1). Genes: BMF94_2981 (A0A2S5BAY4)
  a D-hexose + ATP = a D-hexose 6-phosphate + ADP + H(+) [RHEA:22740]
  D-fructose + ATP = D-fructose 6-phosphate + ADP + H(+) [RHEA:16125]
Step 2 of 4: glucose-6-phosphate isomerase (EC 5.3.1.9). Genes: pgi (BMF94_2237, A0A2S5BDD8)
  alpha-D-glucose 6-phosphate = beta-D-fructose 6-phosphate [RHEA:11816]
Step 3 of 4: 6-phosphofructokinase (EC 2.7.1.11). Genes: BMF94_4277 (A0A2S5B6U0)
  beta-D-fructose 6-phosphate + ATP = beta-D-fructose 1,6-bisphosphate + ADP + H(+) [RHEA:16109]
Step 4 of 4: fructose-bisphosphate aldolase (EC 4.1.2.13). Genes: BMF94_6838 (A0A2S5B0E7)
  beta-D-fructose 1,6-bisphosphate = D-glyceraldehyde 3-phosphate + dihydroxyacetone phosphate [RHEA:14729]

Sub-pathway: D-glyceraldehyde 3-phosphate from glycerone phosphate
Step 1 of 1: triose-phosphate isomerase (EC 5.3.1.1). Genes: BMF94_0924 (A0A2S5BGH0)
  D-glyceraldehyde 3-phosphate = dihydroxyacetone phosphate [RHEA:18585]

Sub-pathway: pyruvate from D-glyceraldehyde 3-phosphate
Step 1 of 5: glyceraldehyde-3-phosphate dehydrogenase (phosphorylating) (EC 1.2.1.12); glyceraldehyde-3-phosphate dehydrogenase (NAD(P)(+)) (phosphorylating) (EC 1.2.1.59). Genes: BMF94_2662 (A0A2S5BBS2)
  D-glyceraldehyde 3-phosphate + phosphate + NAD(+) = (2R)-3-phospho-glyceroyl phosphate + NADH + H(+) [RHEA:10300]
  D-glyceraldehyde 3-phosphate + phosphate + NADP(+) = (2R)-3-phospho-glyceroyl phosphate + NADPH + H(+) [RHEA:10296]
Step 3 of 5: phosphoglycerate mutase (2,3-diphosphoglycerate-dependent) (EC 5.4.2.11); phosphoglycerate mutase (2,3-diphosphoglycerate-independent) (EC 5.4.2.12). Genes: BMF94_6618 (A0A2S5B0M8)
  (2R)-2-phosphoglycerate = (2R)-3-phosphoglycerate [RHEA:15901]
Step 4 of 5: phosphopyruvate hydratase (EC 4.2.1.11). Genes: BMF94_0030 (A0A2S5BJ34)
  (2R)-2-phosphoglycerate = phosphoenolpyruvate + H2O [RHEA:10164]
Step 5 of 5: pyruvate kinase (EC 2.7.1.40). Genes: BMF94_0629 (A0A2S5BI35)
  pyruvate + ATP = phosphoenolpyruvate + ADP + H(+) [RHEA:18157]

Not placed at a step:
Other members. Genes: PAN3 (BMF94_5425, A0A2S5B459), BMF94_2381 (A0A2S5BCX3)
